A KEGG organism pathway
Organism: Streptomyces platensis (Prokaryotes > Bacteria > Actinomycetota > Streptomyces)
The steps and any description are KEGG's general ones. This genome's genes are matched to them by orthology.
Only part of this genome's gene assignments is listed here.

[Reactions]
  Anthranilate => Anthraniloyl-CoA. ATP + Anthranilate + CoA <=> AMP + Diphosphate + Anthraniloyl-CoA (R00982, EC 6.2.1.32). Catalysed by 2-aminobenzoate-CoA ligase: CP981_29495.
  Anthraniloyl-CoA => 2-Amino-5-oxocyclohex-1-enecarbonyl-CoA. Anthraniloyl-CoA + Oxygen + 2 NADH + 2 H+ <=> 2-Amino-5-oxocyclohex-1-enecarbonyl-CoA + H2O + 2 NAD+ (R03998, EC 1.14.13.40). Catalysed by anthraniloyl-CoA monooxygenase: CP981_29460.
  Anthraniloyl-CoA => 2-Amino-5-oxocyclohex-1-enecarbonyl-CoA. Anthraniloyl-CoA + Oxygen + 2 NADPH + 2 H+ <=> 2-Amino-5-oxocyclohex-1-enecarbonyl-CoA + H2O + 2 NADP+ (R03999, EC 1.14.13.40). Catalysed by anthraniloyl-CoA monooxygenase: CP981_29460.
  Benzoyl phosphate => Benzoate. Benzoyl phosphate + H2O <=> Benzoate + Orthophosphate (R01421, EC 3.6.1.7). Catalysed by acylphosphatase: CP981_27775, CP981_33915.
  Parathion => Paraoxon. Parathion + [Reduced NADPH---hemoprotein reductase] + Oxygen <=> Paraoxon + [Oxidized NADPH---hemoprotein reductase] + Sulfur + H2O (R05259, EC 1.14.14.1). Catalysed by cytochrome P450 / NADPH-cytochrome P450 reductase: CP981_32890, CP981_33660.
  Phenol => 4-Hydroxybenzoate. 4-Hydroxybenzoate <=> Phenol + CO2 (R01238, EC 4.1.1.61). Catalysed by flavin prenyltransferase: CP981_17935, CP981_36915.
  Crotonoyl-CoA => (S)-3-Hydroxybutanoyl-CoA. (S)-3-Hydroxybutanoyl-CoA <=> Crotonoyl-CoA + H2O (R03026, EC 4.2.1.17). Catalysed by enoyl-CoA hydratase: CP981_27050.
  Benzonitrile => Benzamide. Benzonitrile + H2O <=> Benzamide (R05596, EC 4.2.1.84). Catalysed by nitrile hydratase subunit alpha: CP981_10135.
  Benzamide => Benzoate. Benzamide + H2O <=> Benzoate + Ammonia (R05590, EC 3.5.1.4). Catalysed by amidase: CP981_04355, CP981_04490, CP981_08355, CP981_28695, CP981_31220, CP981_31515, CP981_32195.

The pathway described above: Aminobenzoate degradation - Streptomyces platensis
KEGG pathway spla00627
Class: Metabolism > Xenobiotics biodegradation and metabolism
